A KEGG organism pathway
Organism: Augochlora pura (Eukaryotes > Animals > Insects > Hymenoptera)
Derived from the reference map by orthology, which does not show that the pathway is active here.
Only part of this genome's gene assignments is listed here.

## Reactions
Fluorouracil (JP19/USP/INN) => 5,6-Dihydro-5-fluorouracil. 5-FU + NADPH + H+ <=> 5,6-Dihydro-5-fluorouracil + NADP+ (R08226, EC 1.3.1.2). Catalysed by dihydropyrimidine dehydrogenase (NADP+): Su(r) (144471499).
alpha-Fluoro-beta-ureidopropionic acid => alpha-Fluoro-beta-alanine. alpha-Fluoro-beta-ureidopropionic acid + H2O <=> alpha-Fluoro-beta-alanine + CO2 + Ammonia (R08228, EC 3.5.1.6). Catalysed by beta-ureidopropionase: Pyd3 (144472874).
Fluorouracil (JP19/USP/INN) <=> 5-Fluorouridine. 5-FU + alpha-D-Ribose 1-phosphate <=> 5-Fluorouridine + Orthophosphate (R08229, EC 2.4.2.3). Catalysed by uridine phosphorylase: 144474922.
5-Fluorouridine => 5-Fluorouridine monophosphate. 5-Fluorouridine + ATP <=> 5-Fluorouridine monophosphate + ADP (R08232, EC 2.7.1.48). Catalysed by uridine kinase: 144471350, Uck (144474512).
5-Fluorouridine diphosphate => 5-Fluorodeoxyuridine diphosphate. 5-Fluorodeoxyuridine diphosphate + Thioredoxin disulfide + H2O <=> 5-Fluorouridine diphosphate + Thioredoxin (R11893, EC 1.17.4.1). Catalysed by ribonucleoside-diphosphate reductase subunit M1: Rnrl (144474248).
5-Fluorodeoxyuridine diphosphate => 5-Fluorodeoxyuridine triphosphate. ATP + 5-Fluorodeoxyuridine diphosphate <=> ADP + 5-Fluorodeoxyuridine triphosphate (R11895, EC 2.7.4.6). Catalysed by nucleoside-diphosphate kinase: Awd (144473287).
5-Fluorouridine diphosphate => 5-Fluorouridine triphosphate. ATP + 5-Fluorouridine diphosphate <=> ADP + 5-Fluorouridine triphosphate (R11894, EC 2.7.4.6). Catalysed by nucleoside-diphosphate kinase: Awd.
Mercaptopurine (INN) => 6-Thiourate. 6-Mercaptopurine + 2 H2O + 2 Oxygen <=> 6-Thiourate + 2 Hydrogen peroxide (R08235, EC 1.17.3.2). Catalysed by xanthine dehydrogenase/oxidase: Ry (144468291).
6-Thioxanthine 5'-monophosphate => 6-Thioguanosine monophosphate. 6-Thioxanthine 5'-monophosphate + ATP + L-Glutamine + H2O <=> 6-Thioguanosine monophosphate + AMP + Diphosphate + L-Glutamate (R08244, EC 6.3.5.2). Catalysed by GMP synthase (glutamine-hydrolysing): Bur (144478644).
SN38 glucuronide => SN-38. SN38 glucuronide + H2O <=> SN-38 + D-Glucuronate (R08260, EC 3.2.1.31). Catalysed by beta-glucuronidase: 144471818.

Name of this pathway: Drug metabolism - other enzymes - Augochlora pura
KEGG pathway apur00983
Class: Metabolism > Xenobiotics biodegradation and metabolism
